Hyaluronan biosynthesis in Carassius auratus

Class: Glycan biosynthesis. Proteins placed by automatic annotation (unreviewed entries).

Member: hyaluronan synthase (EC 2.4.1.212). Genes: LOC113059902 (A0A6P6LL88), has2 (A0A6P6R3Q0)
  N-acetyl-beta-D-glucosaminyl-(1->4)-[hyaluronan](n) + UDP-alpha-D-glucuronate = [hyaluronan](n+1) + UDP + H(+) [RHEA:12528]
  [hyaluronan](n) + UDP-N-acetyl-alpha-D-glucosamine = N-acetyl-beta-D-glucosaminyl-(1->4)-[hyaluronan](n) + UDP + H(+) [RHEA:20465]
